# Mannose type O-glycan biosynthesis - Agelaius tricolor (tricolored blackbird)
KEGG pathway atrc00515
Organism: Agelaius tricolor (tricolored blackbird) (Eukaryotes > Animals > Birds > Passeriformes)
Projected from a reference pathway through KEGG orthologs, so not all of it need apply to this organism.
Only part of this genome's gene assignments is listed here.
Class: Metabolism > Glycan biosynthesis and metabolism

O-glycan biosynthesis, mannose type (core M3) (module M00872, partly present)
1) Dolichyl phosphate D-mannose + [Protein]-L-serine => (Man)1 (Ser/Thr)1. Dolichyl phosphate D-mannose + [Protein]-L-serine <=> Dolichyl phosphate + G13027 (R07620, EC 2.4.1.109). Catalysed by dolichyl-phosphate-mannose-protein mannosyltransferase: POMT2 (139589885), POMT1 (139603326).
2) (Man)1 (Ser/Thr)1 => (GlcNAc)1 (Man)1 (Ser/Thr)1. UDP-N-acetyl-D-glucosamine + G13027 <=> UDP + G13087 (R11407, EC 2.4.1.312). Catalysed by protein O-mannose beta-1,4-N-acetylglucosaminyltransferase: POMGNT2 (139591163).
3) (GlcNAc)1 (Man)1 (Ser/Thr)1 => O-mannose core M3. G13087 + UDP-N-acetyl-D-galactosamine <=> O-mannose core M3 + UDP (R12292, EC 2.4.1.313). Catalysed by beta-1,3-N-acetylgalactosaminyltransferase 2: B3GALNT2 (139592408).
4) O-mannose core M3 => Phospho-core M3. O-mannose core M3 + ATP <=> Phospho-core M3 + ADP (R12293, EC 2.7.1.183). Catalysed by glycoprotein-mannosyl O6-kinase: POMK (139592202).
5) New starting compound: CTP + D-Ribitol 5-phosphate => CDP-ribitol. CTP + D-Ribitol 5-phosphate <=> Diphosphate + CDP-ribitol (R02921, EC 2.7.7.40). Catalysed by D-ribitol-5-phosphate cytidylyltransferase: CRPPA (139591028).
6) CDP-ribitol + Phospho-core M3 => (GalNAc)1 (GlcNAc)1 (Man)1 (Rib-ol)1 (P)2 (Ser/Thr)1. Phospho-core M3 + CDP-ribitol <=> G13093 + CMP (R12294, EC 2.7.8.-). Catalysed by fukutin: FKTN (139604579).
7) (GalNAc)1 (GlcNAc)1 (Man)1 (Rib-ol)1 (P)2 (Ser/Thr)1 => (GalNAc)1 (GlcNAc)1 (Man)1 (Rib-ol)2 (P)3 (Ser/Thr)1. Reaction R12295.
8) (GalNAc)1 (GlcNAc)1 (Man)1 (Rib-ol)2 (P)3 (Ser/Thr)1 => (GalNAc)1 (GlcNAc)1 (Man)1 (Rib-ol)2 (Xyl)1 (P)3 (Ser/Thr)1. UDP-D-xylose + G13094 <=> UDP + G13095 (R12244, EC 2.4.2.61). Catalysed by alpha-dystroglycan beta1,4-xylosyltransferase: RXYLT1 (139588322).
9) (GalNAc)1 (GlcNAc)1 (Man)1 (Rib-ol)2 (Xyl)1 (P)3 (Ser/Thr)1 => (GalNAc)1 (GlcA)1 (GlcNAc)1 (Man)1 (Rib-ol)2 (Xyl)1 (P)3 (Ser/Thr)1. G13095 + UDP-D-glucuronate <=> G13096 + UDP (R12296, EC 2.4.1.-). Catalysed by beta-1,4-glucuronyltransferase 1: B4GAT1 (139587107).
10) (GalNAc)1 (GlcA)1 (GlcNAc)1 (Man)1 (Rib-ol)2 (Xyl)1 (P)3 (Ser/Thr)1 => (GalNAc)1 (GlcA)1 (GlcNAc)1 (Man)1 (Rib-ol)2 (Xyl)2 (P)3 (Ser/Thr)1. G13096 + UDP-D-xylose <=> G13097 + UDP (R12297, EC 2.4.2.-). Catalysed by glycosyltransferase-like protein LARGE: LARGE1 (139587958), LARGE2 (139590174).
11) (GalNAc)1 (GlcA)1 (GlcNAc)1 (Man)1 (Rib-ol)2 (Xyl)2 (P)3 (Ser/Thr)1 => (GalNAc)1 (GlcA)2 (GlcNAc)1 (Man)1 (Rib-ol)2 (Xyl)2 (P)3 (Ser/Thr)1. G13097 + UDP-D-glucuronate <=> G13098 + UDP (R12298, EC 2.4.1.-). Catalysed by glycosyltransferase-like protein LARGE: LARGE1, LARGE2.

Further reactions
* (Man)1 (Ser/Thr)1 => (GlcNAc)1 (Man)1 (Ser/Thr)1. UDP-N-acetyl-D-glucosamine + G13027 <=> UDP + G13026 (R07619, EC 2.4.1.-). Catalysed by beta-1,2-N-acetylglucosaminyltransferase: POMGNT1 (139594470).
* (GlcNAc)1 (Man)1 (Ser/Thr)1 => (GlcNAc)2 (Man)1 (Ser/Thr)1. UDP-N-acetyl-D-glucosamine + G13026 <=> UDP + G13028 (R07621, EC 2.4.1.-). Catalysed by mannosyl alpha-1,6-glycoprotein beta-1,6-N-acetyl-glucosaminyltransferase, isozyme B: MGAT5B (139602591).

Other genes on the map
* 139592914: galactosylgalactosylxylosylprotein 3-beta-glucuronosyltransferase 1 [K00735; EC 2.4.1.135]
* B3GAT1 (139601008): galactosylgalactosylxylosylprotein 3-beta-glucuronosyltransferase 1 [K00735; EC 2.4.1.135]
* ST3GAL3 (139594429): N-acetyllactosaminide alpha-2,3-sialyltransferase (sialyltransferase 6) [K00781; EC 2.4.3.6]
* FUT9 (139599039): 4-galactosyl-N-acetylglucosaminide 3-alpha-L-fucosyltransferase [K03663; EC 2.4.1.152]
* B4GALT1 (139588835): beta-1,4-galactosyltransferase 1 [K07966; EC 2.4.1.22, 2.4.1.90, 2.4.1.38, 2.4.1.-]
* B4GALT2 (139594430): beta-1,4-galactosyltransferase 2 [K07967; EC 2.4.1.22, 2.4.1.90, 2.4.1.38, 2.4.1.-]
* B4GALT3 (139584931): beta-1,4-galactosyltransferase 3 [K07968; EC 2.4.1.90, 2.4.1.38, 2.4.1.-]
* 139592913: beta-1,4-galactosyltransferase 3 [K07968; EC 2.4.1.90, 2.4.1.38, 2.4.1.-]
* CHST10 (139591775): carbohydrate 3-sulfotransferase 10 [K09674; EC 2.8.2.-]
* B3GAT2 (139598581): galactosylgalactosylxylosylprotein 3-beta-glucuronosyltransferase 2 [K10157; EC 2.4.1.135]
